Organism: Streptococcus henryi. Proteins placed by automatic annotation (unreviewed entries).

Member: aldose 1-epimerase (EC 5.1.3.3). Genes: SAMN02910293_01875 (A0A1G6CYY9)
  alpha-D-glucose = beta-D-glucose [RHEA:10264]

Pathway: hexose metabolism (carbohydrate metabolism) in Streptococcus henryi.
